Nucleotide Metabolism in Lactobacillus satsumensis DSM 16230 JCM 12392
Subsystem of EMBL GEMs Lactobacillus satsumensis DSM 16230 JCM 12392, a genome-scale metabolic model of Lactobacillus satsumensis DSM 16230 JCM 12392. It holds 3 reactions and 3 genes.
The model file names no subsystems; reactions are grouped by the subsystem or pathway that their identifiers have in BiGG, VMH, KEGG or MetaCyc, so a group may be only a fragment of its pathway.

reaction | equation | compartment | EC | gene rule | PMID
ADK2: Adenylate kinase (Inorganic triphosphate) | AMP + Inorganic triphosphate <-> ADP + Diphosphate | cytosol | 2.7.4.3 | AB3Y88_RS04340 | -
CMPDAi: CMP deaminase | CMP + H+ + H2O -> Ammonium + UMP | cytosol | 3.5.4.12 | AB3Y88_RS01970 | -
CTPS1: CTP synthase  NH3 | ATP + Ammonium + UTP -> ADP + CTP + 2 H+ + Phosphate | cytosol | 6.3.4.2 | pyrG | -